Organism: Actinidia chinensis
Source: MapMan bin assignment (PLAZA 5.0)

Cytosolic pyrophosphatase (7):
Actinidia33033, Actinidia05293, Actinidia13124, Actinidia19762, Actinidia19194, Actinidia22228, Actinidia08009

Plastidial pyrophosphatase (2):
Actinidia29267, Actinidia28012

Proton-translocating pyrophosphatase (3):
Actinidia01685, Actinidia08957, Actinidia18220

MapMan bin: Multi-process regulation > pyrophosphate homeostasis
Identifier: 27.6
Parent bin: Multi-process regulation
Child terms with annotated genes: Multi-process regulation > pyrophosphate homeostasis > cytosolic pyrophosphatase (7); Multi-process regulation > pyrophosphate homeostasis > plastidial pyrophosphatase (2); Multi-process regulation > pyrophosphate homeostasis > proton-translocating pyrophosphatase (VHP1) (3)
